# Folate transport and metabolism - Siniperca chuatsi (mandarin fish)
KEGG pathway schu04981
Organism: Siniperca chuatsi (mandarin fish) (Eukaryotes > Animals > Fishes > other Teleostei)
Projected from a reference pathway through KEGG orthologs, so not all of it need apply to this organism.
Class: Organismal Systems > Digestive system

[Genes]
* zgc:153031 (122874299): dihydrofolate reductase [K00287; EC 1.5.1.3]
* dhfr (122875928): dihydrofolate reductase [K00287; EC 1.5.1.3]
* mthfd1b (122861326): C-1-tetrahydrofolate synthase, cytoplasmic [K00288; EC 1.5.1.5, 3.5.4.9, 6.3.4.3]
* 122865754: betaine--homocysteine S-methyltransferase 1-like isoform X1 [K00544; EC 2.1.1.5]
* 122876422: betaine--homocysteine S-methyltransferase 1-like isoform X1 [K00544; EC 2.1.1.5]
* 122876937: betaine--homocysteine S-methyltransferase 1-like [K00544; EC 2.1.1.5]
* 122876938: betaine--homocysteine S-methyltransferase 1 [K00544; EC 2.1.1.5]
* zgc:172121 (122877605): homocysteine S-methyltransferase 1 [K00547; EC 2.1.1.10]
* mtr (122867849): methionine synthase isoform X1 [K00548; EC 2.1.1.13]
* tyms (122866895): thymidylate synthase [K00560; EC 2.1.1.45]
* shmt2 (122866497): serine hydroxymethyltransferase, mitochondrial [K00600; EC 2.1.2.1]
* 122882733: serine hydroxymethyltransferase, mitochondrial-like isoform X1 [K00600; EC 2.1.2.1]
* fpgs (122865388): folylpolyglutamate synthase [K01930; EC 6.3.2.17]
* mthfs (122882571): 5-formyltetrahydrofolate cyclo-ligase [K01934; EC 6.3.3.2]
* 122869184: LOW QUALITY PROTEIN: multidrug resistance-associated protein 1-like [K05665; EC 7.6.2.3]
* abcc6a (122872355): multidrug resistance-associated protein 1 [K05665; EC 7.6.2.3]
* abcc2 (122883966): canalicular multispecific organic anion transporter 1 isoform X1 [K05666]
* abcc3 (122867516): ATP-binding cassette sub-family C member 3 isoform X1 [K05667]
* abcc5 (122879268): multidrug resistance-associated protein 5 isoform X1 [K05668]
* wu:fb13g09 (122880462): multidrug resistance-associated protein 5 isoform X1 [K05668]
* abcc4 (122872263): multidrug resistance-associated protein 4 isoform X1 [K05673]
* 122885513: ATP-binding cassette sub-family C member 4-like isoform X1 [K05673]
* 122870130: broad substrate specificity ATP-binding cassette transporter ABCG2-like isoform X1 [K05681]
* abcg2d (122873731): broad substrate specificity ATP-binding cassette transporter ABCG2d [K05681]
* abcg2b (122874038): broad substrate specificity ATP-binding cassette transporter ABCG2b isoform X1 [K05681]
* slc22a6l (122887876): solute carrier family 22 member 6 [K08203]
* rtbdn (122869439): retbindin [K13649]
* folr (122878893): folate receptor [K13649]
* slco2b1 (122887756): solute carrier organic anion transporter family member 2B1 [K14352]
* slc19a1 (122872400): reduced folate transporter [K14609]
* slc46a1 (122879427): proton-coupled folate transporter isoform X1 [K14613]
* mthfr (122883725): methylenetetrahydrofolate reductase (NADPH) [K25004; EC 1.5.1.53]
